Transport, extracellular in Jonesia quinghaiensis DSM 15701
Subsystem of EMBL GEMs Jonesia quinghaiensis DSM 15701, a genome-scale metabolic model of Jonesia quinghaiensis DSM 15701. It holds 29 reactions and 18 genes.
The model file names no subsystems; reactions are grouped by the subsystem or pathway that their identifiers have in BiGG, VMH, KEGG or MetaCyc, so a group may be only a fragment of its pathway.

1. 4 aminobutyrate reversible transport in via proton symport
   4-Aminobutanoate [extracellular space] + H+ [extracellular space] <=> 4-Aminobutanoate [cytosol] + H+ [cytosol]
   Genes: WP_029068863.1

2. Acetaldehyde reversible transport
   Acetaldehyde [extracellular space] <=> Acetaldehyde [cytosol]
   Genes: none (spontaneous)

3. 2 oxoglutarate reversible transport via symport
   2-Oxoglutarate [extracellular space] + H+ [extracellular space] <=> 2-Oxoglutarate [cytosol] + H+ [cytosol]
   Genes: WP_029069278.1

4. L alanine reversible transport via proton symport
   L-Alanine [extracellular space] + H+ [extracellular space] <=> L-Alanine [cytosol] + H+ [cytosol]
   Genes: WP_029069359.1

5. D arabinose reversible transport
   D Arabinose [extracellular space] <=> D Arabinose [cytosol]

6. ARGtiDF
   L-Arginine [extracellular space] <=> L-Arginine [cytosol]
   Genes: WP_029069091.1

7. Benzoate transport (diffusion)
   Benzoate [extracellular space] <=> Benzoate [cytosol]
   Genes: none (spontaneous)

8. Choline transport via proton symport
   Choline [extracellular space] + H+ [extracellular space] <=> Choline [cytosol] + H+ [cytosol]

9. CO2 transporter via diffusion
   CO2 [extracellular space] <=> CO2 [cytosol]
   Genes: none (spontaneous)

10. Ethanolamine transport via diffusion  extracellular
   Ethanolamine [extracellular space] <=> Ethanolamine [cytosol]

11. Glyceraldehyde facilitated diffusion
   D-Glyceraldehyde [extracellular space] <=> D-Glyceraldehyde [cytosol]
   Genes: WP_029069040.1

12. Glycerol transport via channel
   Glycerol [cytosol] <=> Glycerol [extracellular space]
   Genes: WP_029069040.1

13. Guanine reversible transport via proton symport
   Guanine [extracellular space] + H+ [extracellular space] => Guanine [cytosol] + H+ [cytosol]
   Genes: WP_029068286.1

14. H2O transport via diffusion
   H2O [extracellular space] <=> H2O [cytosol]
   Genes: none (spontaneous)

15. H2St
   Hydrogen sulfide [extracellular space] <=> Hydrogen sulfide [cytosol]
   Genes: none (spontaneous)

16. Hypoxanthine reversible transport via proton symport
   H+ [extracellular space] + Hypoxanthine [extracellular space] => H+ [cytosol] + Hypoxanthine [cytosol]
   Genes: WP_029068286.1

17. Potassium reversible transport  via proton symport
   H+ [extracellular space] + Potassium [extracellular space] => H+ [cytosol] + Potassium [cytosol]
   Genes: WP_029069023.1 or WP_035834244.1 or (WP_029069023.1 and WP_035834313.1)

18. Lactose transport via proton symport
   H+ [extracellular space] + Lactose [extracellular space] <=> H+ [cytosol] + Lactose [cytosol]

19. LYStiDF
   L-Lysine [extracellular space] <=> L-Lysine [cytosol]
   Genes: WP_029069091.1

20. Sodium proton antiporter  HNA is 11
   Sodium [cytosol] + H+ [extracellular space] => H+ [cytosol] + Sodium [extracellular space]
   Genes: WP_029068140.1 or WP_029068141.1 or WP_029068142.1 or WP_029068352.1 or WP_035834519.1 or WP_084617930.1

21. Ammonia reversible transport
   Ammonium [extracellular space] <=> Ammonium [cytosol]
   Genes: WP_029068765.1 (can also be spontaneous)

22. NMN permease
   NMN [extracellular space] => NMN [cytosol]
   Genes: WP_029068458.1

23. O2 transport  diffusion
   O2 [extracellular space] <=> O2 [cytosol]
   Genes: none (spontaneous)

24. Ornithine transport via diffusion
   Ornithine [extracellular space] <=> Ornithine [cytosol]
   Genes: WP_029069091.1

25. Phosphate reversible transport via symport
   H+ [extracellular space] + Phosphate [extracellular space] <=> H+ [cytosol] + Phosphate [cytosol]
   Genes: WP_029069395.1

26. Succinate transport via proton symport
   H+ [extracellular space] + Succinate [extracellular space] <=> H+ [cytosol] + Succinate [cytosol]

27. Thiamine transport in via proton symport
   H+ [extracellular space] + Thiamin [extracellular space] => H+ [cytosol] + Thiamin [cytosol]

28. Urea transport via facilitate diffusion
   Urea [extracellular space] <=> Urea [cytosol]
   Genes: WP_029069040.1

29. Xanthosine transport in via proton symport
   H+ [extracellular space] + Xanthosine [extracellular space] <=> H+ [cytosol] + Xanthosine [cytosol]